Organism: Oryza sativa ssp. japonica
Source: MapMan bin assignment (PLAZA 5.0)

Genes assigned to this bin (8):
- LOC107275808 (S-type anion channel SLAH4)
- LOC4325432 (S-type anion channel SLAH2)
- LOC4326677 (S-type anion channel SLAH2)
- LOC4326745 (S-type anion channel SLAH2)
- LOC4336733 (guard cell S-type anion channel SLAC1)
- LOC4338125 (S-type anion channel SLAH2)
- LOC4342565 (S-type anion channel SLAH2)
- LOC9268673 (S-type anion channel SLAH1)

MapMan bin: Solute transport > channels > anion channel (SLAC)
Identifier: 24.3.10
Parent bin: Solute transport > channels
